Organism: Aggregatibacter actinomycetemcomitans 4S, genome GCF_023518055.1 (Gammaproteobacteria); 11 of 18 orthologous groups of one pathway present.

- Pgi, Glucose-6-phosphate isomerase (COG0166; EC 5.3.1.9): LIN98_RS08090 (WP_005545329.1, 549 aa)
  alpha-D-glucose 6-phosphate = beta-D-fructose 6-phosphate
- PfkA, 6-phosphofructokinase, ATP- or PPi-dependent (COG0205; EC 2.7.1.11;EC 2.7.1.90): LIN98_RS10290 (WP_005566468.1, 321 aa)
  beta-D-fructose 6-phosphate + ATP = beta-D-fructose 1,6-bisphosphate + ADP + H(+); beta-D-fructose 6-phosphate + diphosphate = beta-D-fructose 1,6-bisphosphate + phosphate + H(+)
- RbsK, 6-phosphofructokinase, ribokinase family (COG0524; EC 2.7.1.11): LIN98_RS00665 (WP_005571634.1, 310 aa), LIN98_RS01415 (WP_005567021.1, 415 aa), LIN98_RS05500 (WP_005589886.1, 314 aa), LIN98_RS09645 (WP_005591970.1, 635 aa)
  beta-D-fructose 6-phosphate + ATP = beta-D-fructose 1,6-bisphosphate + ADP + H(+)
- Fba, Fructose bisphosphate aldolase, class II (COG0191; EC 4.1.2.13): LIN98_RS02550 (WP_148322121.1, 359 aa)
  beta-D-fructose 1,6-bisphosphate = D-glyceraldehyde 3-phosphate + dihydroxyacetone phosphate
- FbaB, Fructose bisphosphate aldolase, class IA (COG1830; EC 4.1.2.13): LIN98_RS06115 (WP_233443960.1, 200 aa)
  beta-D-fructose 1,6-bisphosphate = D-glyceraldehyde 3-phosphate + dihydroxyacetone phosphate
- TpiA, Triosephosphate isomerase (COG0149; EC 5.3.1.1): LIN98_RS00595 (WP_249856127.1, 255 aa)
  D-glyceraldehyde 3-phosphate = dihydroxyacetone phosphate
- GapA, Glyceraldehyde-3-phosphate dehydrogenase (COG0057; EC 1.2.1.12): LIN98_RS05780 (WP_014167827.1, 334 aa)
  D-glyceraldehyde 3-phosphate + phosphate + NAD(+) = (2R)-3-phospho-glyceroyl phosphate + NADH + H(+)
- Pgk, 3-phosphoglycerate kinase (COG0126; EC 2.7.2.3): LIN98_RS02545 (WP_005589266.1, 387 aa)
  (2R)-3-phosphoglycerate + ATP = (2R)-3-phospho-glyceroyl phosphate + ADP
- GpmA, Phosphoglycerate mutase, BPG-dependent (COG0588; EC 5.4.2.11): LIN98_RS01540 (WP_005567036.1, 227 aa)
  (2R)-2-phosphoglycerate = (2R)-3-phosphoglycerate
- Eno, Enolase (COG0148; EC 4.2.1.11): LIN98_RS03915 (WP_005546172.1, 436 aa)
  (2R)-2-phosphoglycerate = phosphoenolpyruvate + H2O
- PykF, Pyruvate kinase (COG0469; EC 2.7.1.40): LIN98_RS06185 (WP_249856090.1, 481 aa)
  pyruvate + ATP = phosphoenolpyruvate + ADP + H(+)
Not found in this genome: Glk (COG0837), Hxk (COG5026), OxdD (COG2140), Pfk2 (COG4809), Fba1 (COG3588), GpmI (COG0696), ApgM (COG3635)

Pathway or system: Glycolysis.
